Urea degradation in Streptomyces qinzhouensis

Class: Nitrogen metabolism. Proteins placed by automatic annotation (unreviewed entries).

Sub-pathway: CO(2) and NH(3) from urea (urease route)
Step 1 of 1: urease (EC 3.5.1.5). Genes: ureC (FQU76_24670, A0A5B8JBI9), ureA (FQU76_31525, A0A5B8JEU4), ureC (FQU76_31530, A0A5B8JFP8), ureA (FQU76_24665, A0A5B8JFW9)
  urea + 2 H2O + H(+) = hydrogencarbonate + 2 NH4(+) [RHEA:20557]
